Organism: Baryphthengus martii. Proteins placed by automatic annotation (unreviewed entries).

Sub-pathway: L-homocysteine from S-adenosyl-L-homocysteine
Step 1 of 1: adenosylhomocysteinase (EC 3.13.2.1). Genes: Ahcyl1 (BARMAR_R12243, A0A7K9DYK9)
  S-adenosyl-L-homocysteine + H2O = L-homocysteine + adenosine [RHEA:21708]

Pathway: L-homocysteine biosynthesis (amino-acid biosynthesis) in Baryphthengus martii.
